mitochondrial DNA depletion syndrome 9
Mus musculus, Rat Genome Database disease ontology annotations

A mitochondrial DNA depletion syndrome that is characterized by infantile onset of hypotonia, lactic acidosis, severe psychomotor retardation, progressive neurologic deterioration, and excretion of methylmalonic acid, and has material basis in autosomal recessive inheritance of homozygous or compound heterozygous mutation in the alpha subunit of the succinate-CoA ligase gene on chromosome 2p11.

Identifier: DOID:0080128
Synonyms: fatal infantile lactic acidosis; Mitochondrial DNA Depletion Syndrome 9 (Encephalomyopathic Type with Methylmalonic Aciduria); mitochondrial DNA depletion syndrome 9 (encephalomyopathic with methylmalonic aciduria); MTDPS9; SUCLG1-RELATED CONDITION
Parent terms: is a autosomal recessive disease; is a mitochondrial DNA depletion syndrome; is a lactic acidosis; is a Succinate-Coa Ligase Deficiency
Evidence codes: ISO sequence orthology

Genes annotated directly (2):
- Suclg1 (succinate-CoA ligase, GDP-forming, alpha subunit): ISO from OMIM; ISO from ClinVar PMID:16199547
- Suclg2 (succinate-Coenzyme A ligase, GDP-forming, beta subunit): ISO from ClinVar PMID:28492532
